AGORA2 Edwardsiella tarda 080813: Folate metabolism
Organism: Edwardsiella tarda 080813
25 reactions and 21 genes.

1. 4-amino-4-deoxychorismate synthase (ADCS), EC 2.6.1.85
   chorismate + L-glutamine => 4-amino-4-deoxychorismate + L-glutamate  (cytosol)
   Genes: 667120.5.1280_22.peg or 667120.5.2065_21.peg

2. 4-aminobenzoate synthase (ADCL), EC 4.1.3.38
   4-amino-4-deoxychorismate => 4-Aminobenzoate + H+ + Pyruvate  (cytosol)
   Genes: 667120.5.3499.peg

3. dihydropteroate synthase (DHPS), EC 2.5.1.15
   2-Amino-4-hydroxy-6-hydroxymethyl-7,8-dihydropteridine + 4-Aminobenzoate => Dihydropteroate + H2O  (cytosol)
   Genes: folP [ETEE_RS09785]

4. dihydrofolate synthase (DHFS), EC 6.3.2.12
   ATP + Dihydropteroate + L-glutamate => ADP + 7,8-Dihydrofolate + H+ + phosphate  (cytosol)
   Genes: 667120.5.1569_11_19.peg

5. dihydrofolate reductase (DHFOR2), EC 1.5.1.3
   7,8-Dihydrofolate + NADP+ <=> Folate + NADPH  (cytosol)
   Genes: folM [ETEE_RS17120] or folA [ETEE_RS10765]

6. Dihydrofolate Reductase (DHFR), EC 1.5.1.3
   7,8-Dihydrofolate + H+ + NADPH <=> NADP+ + 5,6,7,8-Tetrahydrofolate  (cytosol)
   Genes: 667120.5.1750_12.peg

7. TetrahydrofolateL-glutamate gamma-ligase (ADP-forming) (FPGS_tm), EC 6.3.2.17
   ATP + L-glutamate + 5,6,7,8-Tetrahydrofolate => ADP + H+ + phosphate + Tetrahydrofolyl-[Glu](2)  (cytosol)
   Genes: 667120.5.1569_11_19.peg

8. Formate-Tetrahydrofolate Ligase (FTHFL), EC 6.3.2.17
   ATP + Formate + 5,6,7,8-Tetrahydrofolate => 10-Formyltetrahydrofolate + ADP + phosphate  (cytosol)
   Genes: ETEE_RS16920

9. Folylpolyglutamate Synthetase (10Fthf) (FPGS7), EC 6.3.2.17
   10-Formyltetrahydrofolate + ATP + 4 L-glutamate => 10-formyltetrahydrofolate-[Glu](5) + ADP + 3 H2O + H+ + phosphate  (cytosol)
   Genes: folC [ETEE_RS01865] and folC [ETEE_RS01865]

10. formyltetrahydrofolate deformylase (FTHFD), EC 3.5.1.10
   10-Formyltetrahydrofolate + H2O => Formate + H+ + 5,6,7,8-Tetrahydrofolate  (cytosol)
   Genes: purU [ETEE_RS15890]

11. Methenyltetrahydrofolate Cyclohydrolase (MTHFC), EC 3.5.4.9
   H2O + 5,10-Methenyltetrahydrofolate <=> 10-Formyltetrahydrofolate + H+  (cytosol)
   Genes: ETEE_RS16920 or (folD [ETEE_RS03510] and folD [ETEE_RS03510])

12. dihydropteroate synthase (FOLD3), EC 2.5.1.15
   2-Amino-4-hydroxy-6-hydroxymethyl-7,8-dihydropteridine diphosphate + 4-Aminobenzoate => Dihydropteroate + Diphosphate  (cytosol)
   Genes: 667120.5.200.peg

13. alkaline phosphatase (Dihydroneopterin) (AKP1), EC 3.1.3.1
   7,8-dihydroneopterin 3-triphosphate(4-) + 3 H2O => Dihydroneopterin + 2 H+ + 3 phosphate  (cytosol)
   Genes: phoA [ETEE_RS04895]

14. dihydroneopterin aldolase (DHNPA), EC 4.1.2.25
   Dihydroneopterin => 2-Amino-4-hydroxy-6-hydroxymethyl-7,8-dihydropteridine + glycolaldehyde  (cytosol)
   Genes: 667120.5.258_7.peg

15. 2-amino-4-hydroxy-6-hydroxymethyldihydropteridine diphosphokinase (HPPK), EC 2.7.6.3
   2-Amino-4-hydroxy-6-hydroxymethyl-7,8-dihydropteridine + ATP => 2-Amino-4-hydroxy-6-hydroxymethyl-7,8-dihydropteridine diphosphate + AMP + H+  (cytosol)
   Genes: 667120.5.1839.peg

16. Meso-diaminopimelate D-dehydrogenase (DAPMDH), EC 1.4.1.16
   meso-2,6-Diaminoheptanedioate + H2O + NADP+ <=> H+ + L-2-Amino-6-oxopimelate + NADPH + Ammonium  (cytosol)
   Genes: 667120.5.2251.peg or 667120.5.923.peg

17. Dihydroneopterin triphosphate pyrophosphatase (DNTPPA), EC 3.6.1.-
   7,8-dihydroneopterin 3-triphosphate(4-) + H2O => Dihydroneopterin monophosphate + H+ + Diphosphate  (cytosol)

18. Dihydroneopterin monophosphate dephosphorylase (DNMPPA), EC 3.6.1.-
   Dihydroneopterin monophosphate + H2O => Dihydroneopterin + phosphate  (cytosol)

19. 5-Formethyltetrahydrofolate Cyclo-Ligase (FTHFCL), EC 6.3.3.2
   5-formyltetrahydrofolate(2-) + ATP => ADP + 5,10-Methenyltetrahydrofolate + phosphate  (cytosol)
   Genes: ETEE_RS05185

20. Methylenetetrahydrofolate Dehydrogenase (NADP) (MTHFD), EC 1.5.1.5
   5,10-Methylenetetrahydrofolate + NADP+ <=> 5,10-Methenyltetrahydrofolate + NADPH  (cytosol)
   Genes: folD [ETEE_RS03510] and folD [ETEE_RS03510]

21. methylenetetrahydrofolate reductase NADPH2 (METFR), EC 1.5.1.20
   5-Methyltetrahydrofolate + NADP+ <=> 2 H+ + 5,10-Methylenetetrahydrofolate + NADPH  (cytosol)
   Genes: metF [ETEE_RS07605]

22. GTP 7, 8-8, 9-Dihydrolase (r0120), EC 3.5.4.16
   GTP + H2O => Formamidopyrimidine nucleoside triphosphate  (cytosol)
   Genes: folE [ETEE_RS14115]

23. Formamidopyrimidine Nucleoside Triphosphate 7, 8-8, 9-Dihydrolase (r0775), EC 3.5.4.16
   Formamidopyrimidine nucleoside triphosphate + H2O => 2,5-Diaminopyrimidine nucleoside triphosphate + Formate + H+  (cytosol)
   Genes: folE [ETEE_RS14115]

24. GTP 7, 8-8, 9-Dihydrolase (r0777), EC 3.5.4.16
   2,5-Diaminopyrimidine nucleoside triphosphate => 2,5-Diamino-6-(5-triphosphoryl-3,4-trihydroxy-2-oxopentyl)- amino-4-oxopyrimidine  (cytosol)
   Genes: folE [ETEE_RS14115]

25. 2-Amino-4-Hydroxy-6- (Erythro-1, 2, 3-Trihydroxypropyl) Dihydropteridine Triphosphate 7, 8-8, 9-Dihydrolase (r0708), EC 3.5.4.16
   7,8-dihydroneopterin 3-triphosphate(4-) + H2O => 2,5-Diamino-6-(5-triphosphoryl-3,4-trihydroxy-2-oxopentyl)- amino-4-oxopyrimidine  (cytosol)
   Genes: folE [ETEE_RS14115]